Organism: Enterococcus sulfureus ATCC 49903. Proteins placed by automatic annotation (unreviewed entries).

Sub-pathway: 4-methyl-5-(2-phosphoethyl)-thiazole from 5-(2-hydroxyethyl)-4-methylthiazole
Step 1 of 1: hydroxyethylthiazole kinase (EC 2.7.1.50). Genes: thiM (I573_00597, S0KUZ9)
  5-(2-hydroxyethyl)-4-methylthiazole + ATP = 4-methyl-5-(2-phosphooxyethyl)-thiazole + ADP + H(+) [RHEA:24212]

Sub-pathway: thiamine phosphate from 4-amino-2-methyl-5-diphosphomethylpyrimidine and 4-methyl-5-(2-phosphoethyl)-thiazole
Step 1 of 1: thiamine phosphate synthase (EC 2.5.1.3). Genes: thiE (I573_00595, S0P1W3)
  2-(2-carboxy-4-methylthiazol-5-yl)ethyl phosphate + 4-amino-2-methyl-5-(diphosphooxymethyl)pyrimidine + 2 H(+) = thiamine phosphate + CO2 + diphosphate [RHEA:47848]
  4-methyl-5-(2-phosphooxyethyl)-thiazole + 4-amino-2-methyl-5-(diphosphooxymethyl)pyrimidine + H(+) = thiamine phosphate + diphosphate [RHEA:22328]
  2-[(2R,5Z)-2-carboxy-4-methylthiazol-5(2H)-ylidene]ethyl phosphate + 4-amino-2-methyl-5-(diphosphooxymethyl)pyrimidine + 2 H(+) = thiamine phosphate + CO2 + diphosphate [RHEA:47844]

Not placed at a step:
Member: tRNA uracil 4-sulfurtransferase (EC 2.8.1.4). Genes: thiI (I573_01202, S0KR06)
  [ThiI sulfur-carrier protein]-S-sulfanyl-L-cysteine + a uridine in tRNA + 2 reduced [2Fe-2S]-[ferredoxin] + ATP + H(+) = [ThiI sulfur-carrier protein]-L-cysteine + a 4-thiouridine in tRNA + 2 oxidized [2Fe-2S]-[ferredoxin] + AMP + diphosphate [RHEA:24176]
  [ThiS sulfur-carrier protein]-C-terminal Gly-Gly-AMP + S-sulfanyl-L-cysteinyl-[cysteine desulfurase] + AH2 = [ThiS sulfur-carrier protein]-C-terminal-Gly-aminoethanethioate + L-cysteinyl-[cysteine desulfurase] + A + AMP + 2 H(+) [RHEA:43340]
Member: aminopyrimidine aminohydrolase (EC 3.5.99.2). Genes: I573_00598 (S0P150)
  4-amino-5-aminomethyl-2-methylpyrimidine + H2O = 4-amino-5-hydroxymethyl-2-methylpyrimidine + NH4(+) [RHEA:31799]
  thiamine + H2O = 5-(2-hydroxyethyl)-4-methylthiazole + 4-amino-5-hydroxymethyl-2-methylpyrimidine + H(+) [RHEA:17509]

Pathway: thiamine diphosphate biosynthesis (cofactor biosynthesis) in Enterococcus sulfureus ATCC 49903.
